A KEGG organism pathway
Organism: Mus caroli (Ryukyu mouse) (Eukaryotes > Animals > Mammals > Rodents)
Derived from the reference map by orthology, which does not show that the pathway is active here.

[Interactions and regulation (reference wiring, genes placed by orthology)]
Cd46 binds Msn.
Rigi activates Mavs.
Mavs activates Traf3 and Chuk/Ikbkb/Ikbkg.
Traf3 activates the complex of Ikbke + Tbk1.
The complex of Ikbke + Tbk1 activates Irf3 by phosphorylation.
Irf3 induces expression of 110288626 [IFNA] group (110288626 [IFNA], 110288627 [IFNA], 110288628 [IFNA], 110292605 [IFNA], 110292939 [IFNA], 110292945 [IFNA], 110292969 [IFNA], 110292975 [IFNA], 110292981 [IFNA], 110293011 [IFNA], 110293017 [IFNA], 110293025 [IFNA], 110293074 [IFNA]) and Ifnb1.
Chuk/Ikbkb/Ikbkg activates Nfkbib/Nfkbia.
Ifih1 activates Mavs.
Nfkb1/Rela induces expression of 110288626 [IFNA] group and Ifnb1.
Tlr2/Tlr4 activates Myd88.
Myd88 activates Irak1/Irak4.
Irak1/Irak4 activates Traf6.
Traf6 activates the complex of Map3k7 + Tab2.
The complex of Map3k7 + Tab2 activates Chuk/Ikbkb/Ikbkg by phosphorylation.
The complex of Map3k7 + Tab2 indirectly activates Mapk10/Mapk9/Mapk8.
Mapk10/Mapk9/Mapk8 activates Jun/Fos.
Jun/Fos induces expression of Il1a/Il1b, Il6 and Il12a/Il12b.
Tlr7/Tlr9 activates Myd88.
Irak1/Irak4 activates Irf7.
Irf7 induces expression of 110288626 [IFNA] group and Ifnb1.
Ifnb1 group (Ifnb1, 110288626 [IFNA], 110288627 [IFNA], 110288628 [IFNA], 110292605 [IFNA], 110292939 [IFNA], 110292945 [IFNA], 110292969 [IFNA], 110292975 [IFNA], 110292981 [IFNA], 110293011 [IFNA], 110293017 [IFNA], 110293025 [IFNA], 110293074 [IFNA]) activates Ifnar1/Ifnar2.
Ifnar1/Ifnar2 binds Jak1/Tyk2.
Jak1/Tyk2 activates Stat1/Stat2 by phosphorylation.
Stat1/Stat2 binds Irf9.
Irf9 induces expression of Oas3 group (Oas3, Oas2, 110293989 [OAS], 110293990 [OAS], 110293991 [OAS], 110293992 [OAS], 110293993 [OAS], 110293994 [OAS], 110294376 [OAS]), Adar, 110311359 [MX]/110311566 [MX] and Eif2ak2.
Rack1 binds Ifnar1/Ifnar2 and Stat1/Stat2.
Tnfaip3 inhibits Traf6.
Nfkb1/Rela induces expression of Il1a/Il1b, Il6 and Il12a/Il12b.
Eif2ak2 phosphorylates Eif2s1.
Faslg activates Fas.
Fas activates Fadd.
Fadd activates Casp8.
Casp8 activates Casp3.
Rchy1 inhibits Tp53 by ubiquitination.
Tp73 induces expression of Bbc3.
Tradd activates Fadd.
Bad inhibits Bcl2 and Bcl2l1.
Bcl2 inhibits Bax and Bak1.
Cycs/110303728 [CYC]/110309371 [CYC] activates Casp9.
Casp9 activates Casp3.
Apaf1 activates Casp9.
Cdkn1b inhibits the complex of Ccnd1 group (Ccnd1, Ccnd2, Ccnd3, Ccne2, Ccne1) + Cdk4/Cdk6/Cdk2.
Il2 activates Il2ra/Il2rb/Il2rg.
Il2ra/Il2rb/Il2rg binds Jak1/Jak3.
Jak1/Jak3 activates Stat3/Stat5b/110304461 [STAT5A] by phosphorylation.
Cd28 indirectly activates Pik3r3 group (Pik3r3, Pik3r2, Pik3r1, Pik3ca, Pik3cd, Pik3cb).
Pik3r3 group activates Phosphatidylinositol-3,4,5-trisphosphate.
Phosphatidylinositol-3,4,5-trisphosphate activates Akt3/Akt2/Akt1.
Akt3/Akt2/Akt1 inhibits Gsk3b by phosphorylation.
Cblb inhibits Pik3r3 group by ubiquitination.
Slamf1 inhibits and represses expression of Il12a/Il12b.
110299221 [FCGR2B] inhibits and represses expression of Il12a/Il12b.

[Genes]
Pik3ca (110290798): phosphatidylinositol 4,5-bisphosphate 3-kinase catalytic subunit alpha isoform [K00922; EC 2.7.1.153]
Pik3cd (110292183): phosphatidylinositol 4,5-bisphosphate 3-kinase catalytic subunit delta isoform isoform X1 [K00922; EC 2.7.1.153]
Pik3cb (110301355): phosphatidylinositol 4,5-bisphosphate 3-kinase catalytic subunit beta isoform [K00922; EC 2.7.1.153]
Apaf1 (110302801): apoptotic protease-activating factor 1 isoform X1 [K02084]
Cdk4 (110303132): cyclin-dependent kinase 4 isoform X1 [K02089; EC 2.7.11.22]
Cdk6 (110294345): cyclin-dependent kinase 6 [K02091; EC 2.7.11.22]
Bad (110285481): bcl2-associated agonist of cell death isoform X1 [K02158]
Bax (110297919): apoptosis regulator BAX isoform X1 [K02159]
Bcl2 (110302433): apoptosis regulator Bcl-2 [K02161]
Casp3 (110299851): caspase-3 [K02187; EC 3.4.22.56]
Cdk2 (110303221): cyclin-dependent kinase 2 isoform X1 [K02206; EC 2.7.11.22]
Fadd (110298222): FAS-associated death domain protein [K02373]
Nfkb1 (110291231): nuclear factor NF-kappa-B p105 subunit isoform X1 [K02580]
Nfkbib (110297297): NF-kappa-B inhibitor beta [K02581]
Pik3r3 (110292624): phosphatidylinositol 3-kinase regulatory subunit gamma [K02649]
Pik3r2 (110299855): phosphatidylinositol 3-kinase regulatory subunit beta isoform X1 [K02649]
Pik3r1 (110308009): phosphatidylinositol 3-kinase regulatory subunit alpha isoform X1 [K02649]
Gsk3b (110311365): glycogen synthase kinase-3 beta isoform X2 [K03083; EC 2.7.11.26]
Csnk2a1 (110290051): casein kinase II subunit alpha [K03097; EC 2.7.11.1]
Csnk2a2 (110299969): casein kinase II subunit alpha' [K03097; EC 2.7.11.1]
Csnk2b (110284378): casein kinase II subunit beta isoform X1 [K03115]
Tradd (110300541): tumor necrosis factor receptor type 1-associated DEATH domain protein [K03171]
Traf3 (110306954): TNF receptor-associated factor 3 [K03174]
Traf6 (110290132): TNF receptor-associated factor 6 [K03175; EC 2.3.2.27]
Eif2s1 (110306909): translation initiation factor 2 subunit 1 [K03237]
Eif3h (110310255): eukaryotic translation initiation factor 3 subunit H [K03247]
110301384: heat shock cognate 71 kDa protein [K03283]
110312581: heat shock 70 kDa protein 1A-like [K03283]
Hspa1l (110312589): heat shock 70 kDa protein 1-like [K03283]
110312667: heat shock 70 kDa protein 1A [K03283]
Cd46 (110299161): membrane cofactor protein isoform X1 [K04007]
Fos (110307063): proto-oncogene c-Fos [K04379]
Il1a (110290044): interleukin-1 alpha [K04383]
Faslg (110300709): tumor necrosis factor ligand superfamily member 6 isoform X1 [K04389]
Fas (110285655): tumor necrosis factor receptor superfamily member 6 isoform X1 [K04390]
Casp8 (110291975): caspase-8 [K04398; EC 3.4.22.61]
Casp9 (110293440): caspase-9 [K04399; EC 3.4.22.62]
Tab2 (110303600): TGF-beta-activated kinase 1 and MAP3K7-binding protein 2 [K04404]
Map3k7 (110292293): mitogen-activated protein kinase kinase kinase 7 isoform X1 [K04427; EC 2.7.11.25]
Mapk10 (110294148): mitogen-activated protein kinase 10 isoform X1 [K04440; EC 2.7.11.24]
Mapk9 (110304169): mitogen-activated protein kinase 9 isoform X1 [K04440; EC 2.7.11.24]
Mapk8 (110308920): mitogen-activated protein kinase 8 isoform X1 [K04440; EC 2.7.11.24]
Jun (110292423): transcription factor AP-1 [K04448]
Tp53 (110305297): cellular tumor antigen p53 isoform X1 [K04451]
Akt3 (110294471): RAC-gamma serine/threonine-protein kinase isoform X1 [K04456; EC 2.7.11.1]
Akt2 (110297609): RAC-beta serine/threonine-protein kinase [K04456; EC 2.7.11.1]
Akt1 (110307022): RAC-alpha serine/threonine-protein kinase isoform X1 [K04456; EC 2.7.11.1]
Chuk (110285285): inhibitor of nuclear factor kappa-B kinase subunit alpha isoform X1 [K04467; EC 2.7.11.10]
Ccnd1 (110298189): G1/S-specific cyclin-D1 isoform X1 [K04503]
Il1b (110290100): interleukin-1 beta [K04519]
Bcl2l1 (110288823): bcl-2-like protein 1 [K04570]
Stat3 (110306201): signal transducer and activator of transcription 3 isoform X1 [K04692]
Irf9 (110309049): LOW QUALITY PROTEIN: interferon regulatory factor 9 [K04693]
Myd88 (110301084): myeloid differentiation primary response protein MyD88 [K04729]
Irak1 (110286819): interleukin-1 receptor-associated kinase 1 isoform X1 [K04730; EC 2.7.11.1]
Irak4 (110310638): interleukin-1 receptor-associated kinase 4 [K04733; EC 2.7.11.1]
Nfkbia (110306864): NF-kappa-B inhibitor alpha [K04734]
Rela (110285703): transcription factor p65 [K04735]
Il2ra (110289347): interleukin-2 receptor subunit alpha [K05068]
Il2rb (110310694): interleukin-2 receptor subunit beta [K05069]
Il2rg (110286942): cytokine receptor common subunit gamma isoform X1 [K05070]
Ifnar1 (110311756): interferon alpha/beta receptor 1 [K05130]
Ifnar2 (110311924): interferon alpha/beta receptor 2 isoform X2 [K05131]
Tlr7 (110287296): toll-like receptor 7 isoform X1 [K05404]
Il6 (110295330): interleukin-6 [K05405]
Il12a (110291699): interleukin-12 subunit alpha [K05406]
Tbk1 (110303265): serine/threonine-protein kinase TBK1 [K05410; EC 2.7.11.10]
Irf3 (110298322): interferon regulatory factor 3 [K05411]
110288626: interferon alpha [K05414]
110288627: interferon alpha [K05414]
110288628: interferon alpha [K05414]
110292605: interferon alpha [K05414]
110292939: interferon alpha [K05414]
110292945: interferon alpha [K05414]
110292969: interferon alpha [K05414]
110292975: interferon alpha [K05414]
110292981: interferon alpha [K05414]
110293011: interferon alpha [K05414]
110293017: interferon alpha [K05414]
110293025: interferon alpha [K05414]
110293074: interferon alpha [K05414]
Ifnb1 (110293791): interferon beta [K05415]
Il12b (110304465): interleukin-12 subunit beta [K05425]
Il2 (110291180): interleukin-2 [K05429]
Msn (110286791): moesin [K05763]
Cd3d (110302262): T-cell surface glycoprotein CD3 delta chain [K06450]
Cd3e (110302127): T-cell surface glycoprotein CD3 epsilon chain [K06451]
Cd3g (110302182): T-cell surface glycoprotein CD3 gamma chain [K06452]
Cd28 (110301358): T-cell-specific surface glycoprotein CD28 [K06470]
Slamf1 (110299860): signaling lymphocytic activation molecule isoform X1 [K06536]
110300028: CD209 antigen-like protein B isoform X1 [K06563]
110300070: CD209 antigen-like [K06563]
110300071: CD209 antigen-like protein C [K06563]
110300451: LOW QUALITY PROTEIN: CD209 antigen-like protein C [K06563]
110300493: CD209 antigen-like protein D isoform X1 [K06563]
110300670: LOW QUALITY PROTEIN: CD209 antigen-like protein A [K06563]
Cdkn1b (110296846): cyclin-dependent kinase inhibitor 1B [K06624]
Ccne2 (110292124): G1/S-specific cyclin-E2 isoform X1 [K06626]
Ccne1 (110298604): G1/S-specific cyclin-E1 [K06626]
Ikbkb (110300158): inhibitor of nuclear factor kappa-B kinase subunit beta [K07209; EC 2.7.11.10]
Ikbkg (110287188): NF-kappa-B essential modulator isoform X4 [K07210]
Ikbke (110301565): inhibitor of nuclear factor kappa-B kinase subunit epsilon isoform X1 [K07211; EC 2.7.11.10]
Rab9a (110286805): ras-related protein Rab-9A [K07899]
Rab9b (110287398): ras-related protein Rab-9B [K07900]
Cycs (110296815): cytochrome c [K08738]
110303728: cytochrome c [K08738]
110309371: cytochrome c [K08738]
Irf7 (110297922): interferon regulatory factor 7 isoform X1 [K09447]
Bbc3 (110297909): bcl-2-binding component 3 isoform X1 [K10132]
Rchy1 (110294340): RING finger and CHY zinc finger domain-containing protein 1 [K10144; EC 2.3.2.27]
Tp73 (110292302): tumor protein p73 isoform X1 [K10148]
Ccnd2 (110296334): G1/S-specific cyclin-D2 [K10151]
Ccnd3 (110312516): G1/S-specific cyclin-D3 [K10152]
Tlr2 (110291353): toll-like receptor 2 [K10159]
Tlr4 (110293229): toll-like receptor 4 [K10160]
Tlr9 (110302538): toll-like receptor 9 [K10161]
Jak1 (110292243): tyrosine-protein kinase JAK1 [K11217; EC 2.7.10.2]
Jak3 (110299617): tyrosine-protein kinase JAK3 [K11218; EC 2.7.10.2]
Tyk2 (110302481): non-receptor tyrosine-protein kinase TYK2 [K11219; EC 2.7.10.2]
Stat1 (110304843): signal transducer and activator of transcription 1-alpha/beta isoform X1 [K11220]
Stat2 (110302854): signal transducer and activator of transcription 2 isoform X1 [K11221]
110304461: signal transducer and activator of transcription 5A [K11223]
Stat5b (110306026): signal transducer and activator of transcription 5B [K11224]
Tnfaip3 (110303143): tumor necrosis factor alpha-induced protein 3 isoform X1 [K11859; EC 3.4.19.12]
110299221: low affinity immunoglobulin gamma Fc region receptor II isoform X1 [K12560]
Rigi (110292323): probable ATP-dependent RNA helicase DDX58 [K12646; EC 5.6.2.6]
Ifih1 (110289518): interferon-induced helicase C domain-containing protein 1 [K12647; EC 5.6.2.6]
Mavs (110307081): mitochondrial antiviral-signaling protein [K12648]
Adar (110291799): double-stranded RNA-specific adenosine deaminase isoform X1 [K12968; EC 3.5.4.37]
Bak1 (110283660): bcl-2 homologous antagonist/killer [K14021]
110293989: inactive 2'-5' oligoadenylate synthetase 1C isoform X1 [K14216; EC 2.7.7.84]
110293990: inactive 2'-5'-oligoadenylate synthase 1D isoform X1 [K14216; EC 2.7.7.84]
110293991: inactive 2'-5'-oligoadenylate synthase 1B isoform X2 [K14216; EC 2.7.7.84]
110293992: inactive 2'-5' oligoadenylate synthetase 1C-like isoform X1 [K14216; EC 2.7.7.84]
110293993: inactive 2'-5' oligoadenylate synthetase 1C-like isoform X1 [K14216; EC 2.7.7.84]
110293994: 2'-5'-oligoadenylate synthase 1A-like [K14216; EC 2.7.7.84]
110294376: inactive 2'-5'-oligoadenylate synthase 1D-like isoform X1 [K14216; EC 2.7.7.84]
Oas3 (110294589): 2'-5'-oligoadenylate synthase 3 isoform X1 [K14216; EC 2.7.7.84]
Oas2 (110295017): 2'-5'-oligoadenylate synthase 2 [K14216; EC 2.7.7.84]
Rack1 (110304359): receptor of activated protein C kinase 1 [K14753]
110311359: interferon-induced GTP-binding protein Mx2 [K14754]
110311566: interferon-induced GTP-binding protein Mx1 [K14754]
Eif2ak2 (110312307): interferon-induced, double-stranded RNA-activated protein kinase [K16195; EC 2.7.11.1]
Cblb (110311127): E3 ubiquitin-protein ligase CBL-B isoform X2 [K22517; EC 2.3.2.27]

This pathway is Measles - Mus caroli (Ryukyu mouse).
KEGG pathway mcal05162
Class: Human Diseases > Infectious disease: viral

Measles virus (MV) is highly contagious virus that leads infant death worldwide. Humans are the unique natural reservoir for this virus. MV infection is characterized by virus-induced immune suppression that can lead to increased susceptibility to secondary bacterial and viral infections. The P, V and C proteins act as virulence factors to suppress innate immune response in host by inhibiting signaling for both type I IFN induction and JAK/STAT-mediated interferon-stimulated gene (ISG) induction. Moreover,  H protein expressed on viral particles and binding to SLAM or CD46,  as well as N protein liberated from infected cells and interacting with Fc-gamma R, causes an inhibition of IL-12 synthesis in dendritic cells. IL-12 is a key cytokine inducing cellular immune responses to protect host from the harm caused by pathogenic infections.
